Pathway: Atrazine degradation - Mycolicibacterium sediminis
KEGG pathway msei00791
Organism: Mycolicibacterium sediminis (Prokaryotes > Bacteria > Actinomycetota > Mycolicibacterium)
Projected from a reference pathway through KEGG orthologs, so not all of it need apply to this organism.
Class: Metabolism > Xenobiotics biodegradation and metabolism

Reactions
Urea => CO2. Urea + H2O <=> CO2 + 2 Ammonia (R00131, EC 3.5.1.5). Catalysed by urease subunit alpha: ureC (MSEDJ_41980); urease subunit beta: ureB (MSEDJ_41970); urease subunit gamma: ureA (MSEDJ_41960).
Urea => Urea-1-carboxylate. ATP + Urea + HCO3- <=> ADP + Orthophosphate + Urea-1-carboxylate (R00774, EC 6.3.4.6). Catalysed by urea/guanidine carboxylase: MSEDJ_32440.
Urea-1-carboxylate => CO2. Urea-1-carboxylate + H2O <=> 2 CO2 + 2 Ammonia (R00005, EC 3.5.1.54). Catalysed by allophanate hydrolase: MSEDJ_32450, MSEDJ_42530.
Urea => HCO3-. Urea + 2 H2O <=> HCO3- + 2 Ammonia (R13420, EC 3.5.1.5). Catalysed by urease subunit alpha: ureC; urease subunit beta: ureB; urease subunit gamma: ureA.
Biuret => Urea-1-carboxylate. Biuret + H2O <=> Urea-1-carboxylate + Ammonia (R05563, EC 3.5.1.84). Catalysed by biuret amidohydrolase: MSEDJ_42520.
ATP + Guanidine + HCO3- <=> ADP + Orthophosphate + Carboxyguanidine (R13626, EC 6.3.4.26). Catalysed by urea/guanidine carboxylase: MSEDJ_32440.
